Gut microbiome atlas model msp_0616: Thiamine metabolism
Organism: Prevotella buccae (metagenomic species pangenome msp_0616)
9 reactions.
The model file names no subsystems; reactions are grouped by the subsystem or pathway that their identifiers have in BiGG, VMH, KEGG or MetaCyc, so a group may be only a fragment of its pathway.

1. ATP:4-amino-5-hydroxymethyl-2-methylpyrimidine 5-phosphotransferase, EC 2.7.1.49
   ATP + Toxopyrimidine => ADP + 4-Amino-5-phosphomethyl-2-methylpyrimidine  (cytosol)

2. ATP:4-amino-2-methyl-5-phosphomethylpyrimidine phosphotransferase, EC 2.7.4.7
   ATP + 4-Amino-5-phosphomethyl-2-methylpyrimidine <=> ADP + 4-Amino-2-methyl-5-diphosphomethylpyrimidine  (cytosol)

3. 2-Methyl-4-amino-5-hydroxymethylpyrimidine-diphosphate:4-methyl-5-, EC 2.5.1.3
   H+ + 4-Methyl-5--2-phosphoethyl-thiazole + 4-Amino-2-methyl-5-diphosphomethylpyrimidine <=> PPi + Thiamine phosphate  (cytosol)

4. ATP:thiamin-phosphate phosphotransferase, EC 2.7.4.16
   ATP + Thiamine phosphate <=> ADP + TPP  (cytosol)

5. Thiamin diphosphate phosphohydrolase, EC 3.6.1.15
   H2O + TPP => Phosphate + H+ + Thiamine phosphate  (cytosol)

6. thiamin phosphatase, extracellular, EC 3.1.3.-, 3.1.3.2
   H2O + Thiamine phosphate => Phosphate + H+ + Thiamin  (cytosol)

7. ATP:thiamin pyrophosphotransferase, EC 2.7.6.2
   ATP + Thiamin => AMP + TPP  (cytosol)

8. ATP:thiamin pyrophosphotransferase, EC 2.7.4.15, 2.7.6.2
   ATP + TPP <=> ADP + Thiamin triphosphate  (cytosol)

9. 1-Deoxy-D-xylulose-5-phosphate pyruvate-lyase (carboxylating), EC 2.2.1.7
   Pyruvate + H+ + Glyceraldehyde3-phosphate => CO2 + 1-deoxy-D-xylulose5-phosphate  (cytosol)